One subsystem of EMBL GEMs Roseovarius albus CECT 7450, a genome-scale metabolic model of Roseovarius albus CECT 7450: 17 reactions and 20 genes.
The model file names no subsystems; reactions are grouped by the subsystem or pathway that their identifiers have in BiGG, VMH, KEGG or MetaCyc, so a group may be only a fragment of its pathway.

reaction | equation | compartment | EC | gene rule | PMID
Allantoate amidinohydrolase  reversible | Allantoate + H2O <-> (-)-Ureidoglycolate + Urea | cytosol | 3.5.3.4 | - | -
Phosphoribosylpyrophosphate synthetase | ATP + Alpha-D-Ribose 5-phosphate <-> AMP + H+ + 5-Phospho-alpha-D-ribose 1-diphosphate | cytosol | 2.7.6.1 | WP_085807321.1 | -
ATP phosphoribosyltransferase | ATP + 5-Phospho-alpha-D-ribose 1-diphosphate -> Diphosphate + 1-(5-Phosphoribosyl)-ATP | cytosol | 2.4.2.17 | WP_085807660.1 | -
Phosphoribosyl-ATP pyrophosphatase | H2O + 1-(5-Phosphoribosyl)-ATP -> H+ + Diphosphate + 1-(5-Phosphoribosyl)-AMP | cytosol | 3.6.1.31 | WP_085805216.1 or WP_085806884.1 | -
Phosphoribosyl-AMP cyclohydrolase | H2O + 1-(5-Phosphoribosyl)-AMP -> 1-(5-Phosphoribosyl)-5-[(5-phosphoribosylamino)methylideneamino]imidazole-4-carboxamide | cytosol | 3.5.4.19 | WP_085805216.1 or WP_085806884.1 | -
1-(5-phosphoribosyl)-5-[(5-phosphoribosylamino)methylideneamino)imidazole-4-carboxamide isomerase | 1-(5-Phosphoribosyl)-5-[(5-phosphoribosylamino)methylideneamino]imidazole-4-carboxamide <-> 5-[(5-phospho-1-deoxyribulos-1-ylamino)methylideneamino]-1-(5-phosphoribosyl)imidazole-4-carboxamide | cytosol | 5.3.1.16 | WP_085805761.1 or WP_085806880.1 | -
Imidazole-glycerol-3-phosphate synthase | L-Glutamine + 5-[(5-phospho-1-deoxyribulos-1-ylamino)methylideneamino]-1-(5-phosphoribosyl)imidazole-4-carboxamide -> 5-Amino-1-(5-Phospho-D-ribosyl)imidazole-4-carboxamide + D-erythro-1-(Imidazol-4-yl)glycerol 3-phosphate + L-Glutamate + H+ | cytosol | 4.1.3.- | WP_085806883.1 or (WP_085806874.1 and WP_085806883.1) | -
Imidazoleglycerol-phosphate dehydratase | D-erythro-1-(Imidazol-4-yl)glycerol 3-phosphate -> H2O + 3-(Imidazol-4-yl)-2-oxopropyl phosphate | cytosol | 4.2.1.19 | WP_085806873.1 | -
Histidinol-phosphate transaminase | L-Glutamate + 3-(Imidazol-4-yl)-2-oxopropyl phosphate -> 2-Oxoglutarate + L-Histidinol phosphate | cytosol | 2.6.1.9 | WP_085803763.1 or WP_085804815.1 | -
Histidinol-phosphatase | H2O + L-Histidinol phosphate -> L-Histidinol + Phosphate | cytosol | 3.1.3.15 | WP_085803947.1 | -
Histidinol dehydrogenase | H2O + L-Histidinol + 2 Nicotinamide adenine dinucleotide -> 3 H+ + L-Histidine + 2 Nicotinamide adenine dinucleotide - reduced | cytosol | 1.1.1.23 | WP_085803846.1 or WP_085804945.1 or WP_085807097.1 | -
Histidase r | L-Histidine -> Ammonium + Urocanate | cytosol | 4.3.1.3 | WP_085807534.1 | -
Urocanase | H2O + Urocanate -> 4-Imidazolone-5-propanoate | cytosol | 4.2.1.49 | WP_085807536.1 | -
Imidazolonepropionase | H2O + 4-Imidazolone-5-propanoate -> H+ + N-Formimidoyl-L-glutamate | cytosol | 3.5.2.7 | WP_085807533.1 | -
Formimidoylglutamase | H+ + H2O + N-Formimidoyl-L-glutamate -> L-Glutamate + Formamide | cytosol | 3.5.3.8 | - | -
FORGLUIH | 2 H+ + H2O + N-Formimidoyl-L-glutamate -> Ammonia + N-Formyl-L-glutamate | cytosol | 3.5.3.13 | WP_085807532.1 | -
N-Formyl-L-glutamate amidohydrolase | H2O + N-Formyl-L-glutamate -> Formate + L-Glutamate + 2 H+ | cytosol | 3.5.1.68 | WP_085807535.1 | -

Subsystem: Histidine metabolism